Organism: Weissella cibaria. Proteins placed by automatic annotation (unreviewed entries).

Sub-pathway: menaquinol from 1,4-dihydroxy-2-naphthoate
Step 2 of 2: demethylmenaquinone methyltransferase (EC 2.1.1.163). Genes: ubiE (QX99_00171, A0A0D1M0Q6)
  a 2-demethylmenaquinol + S-adenosyl-L-methionine = a menaquinol + S-adenosyl-L-homocysteine + H(+) [RHEA:42640]

Not placed at a step:
Member: o-succinylbenzoate--CoA ligase (EC 6.2.1.26). Genes: menE (QX99_00175, A0A0D1M3K9)
  2-succinylbenzoate + ATP + CoA = 2-succinylbenzoyl-CoA + AMP + diphosphate [RHEA:17009]
Member: 2-succinyl-5-enolpyruvyl-6-hydroxy-3-cyclohexene-1-carboxylic-acid synthase (EC 2.2.1.9). Genes: menD (QX99_00827, A0A0D1K7Z5)
  isochorismate + 2-oxoglutarate + H(+) = 5-enolpyruvoyl-6-hydroxy-2-succinyl-cyclohex-3-ene-1-carboxylate + CO2 [RHEA:25593]
Member: 2-succinyl-6-hydroxy-2,4-cyclohexadiene-1-carboxylate synthase (EC 4.2.99.20). Genes: menH (QX99_00828, A0A0D1LL51)
  5-enolpyruvoyl-6-hydroxy-2-succinyl-cyclohex-3-ene-1-carboxylate = (1R,6R)-6-hydroxy-2-succinyl-cyclohexa-2,4-diene-1-carboxylate + pyruvate [RHEA:25597]
Member: 1,4-dihydroxy-2-naphthoyl-CoA synthase (EC 4.1.3.36). Genes: menB (QX99_00174, A0A0D1LRI8)
  2-succinylbenzoyl-CoA + H(+) = 1,4-dihydroxy-2-naphthoyl-CoA + H2O [RHEA:26562]
Other members. Genes: QX99_00116 (A0A0D1KH66)

Pathway: menaquinone biosynthesis (quinol/quinone metabolism) in Weissella cibaria.
